Pathway: RNA polymerase - Corynebacterium variabile
KEGG pathway cva03020
Organism: Corynebacterium variabile (Prokaryotes > Bacteria > Actinomycetota > Corynebacterium)
Projected from a reference pathway through KEGG orthologs, so not all of it need apply to this organism.
Class: Genetic Information Processing > Transcription

Genes
  rpoB (CVAR_2408): DNA-directed RNA polymerase beta subunit [K03043; EC 2.7.7.6]
  rpoC (CVAR_2407): DNA-directed RNA polymerase beta subunit [K03046; EC 2.7.7.6]
  rpoA (CVAR_2327): DNA-directed RNA polymerase alpha subunit [K03040; EC 2.7.7.6]
  rpoZ (CVAR_1502): DNA-directed RNA polymerase omega subunit [K03060; EC 2.7.7.6]
